Pathway: Oocyte meiosis - Zonotrichia albicollis (white-throated sparrow)
KEGG pathway zab04114
Organism: Zonotrichia albicollis (white-throated sparrow) (Eukaryotes > Animals > Birds > Passeriformes)
Derived from the reference map by orthology, which does not show that the pathway is active here.
Class: Cellular Processes > Cell growth and death

[Interactions and regulation (reference wiring, genes placed by orthology)]
INS activates IGF1R.
IGF1 activates IGF1R.
Progesterone is linked to AURKA (relation type not given).
AURKA activates CPEB1/CPEB4/CPEB3 by phosphorylation.
PLK1 activates CPEB1/CPEB4/CPEB3 by phosphorylation.
MOS activates MAP2K1 by phosphorylation.
MAP2K1 activates MAPK1 by phosphorylation.
MAPK1 activates RPS6KA2 group (RPS6KA2, RPS6KA6, RPS6KA1, RPS6KA3) by phosphorylation.
RPS6KA2 group activates BUB1 by phosphorylation.
BUB1 activates MAD2L1/MAD1L1/MAD2L2.
BUB1 acts indirectly on SGO1.
MAD2L1/MAD1L1/MAD2L2 inhibits ANAPC1 group (ANAPC1, ANAPC2, CDC27, ANAPC4, ANAPC5, CDC16, ANAPC7, CDC23, ANAPC10, ANAPC13, ANAPC15, ANAPC16) by phosphorylation.
SGO1 binds the complex of PPP2R5D group (PPP2R5D, PPP2R5E, PPP2R5A, PPP2R5C) + PPP2CB/PPP2CA.
CALM1 group (CALM1, CALML3, CALML4, CALM2) activates PPP3CC group (PPP3CC, PPP3CB, PPP3CA, PPP3R1) and CAMK2A group (CAMK2A, CAMK2B, CAMK2G, CAMK2D).
PPP3CC group activates the complex of ANAPC1 group + CDC20 by dephosphorylation.
The complex of ANAPC1 group + CDC20 inhibits PTTG1 by ubiquitination.
CAMK2A group inhibits FBXO43 by phosphorylation.
FBXO43 inhibits CDC20.
The complex of RBX1/CUL1/SKP1 + BTRC/FBXW11 inhibits FBXO5.
FBXO5 inhibits CDC20.
The complex of RBX1/CUL1/SKP1 + BTRC/FBXW11 inhibits FBXO43.
The complex of CCNE1/CCNE2 + CDK2 inhibits ANAPC1 group by phosphorylation.
PPP2CB/PPP2CA activates FBXO43 by dephosphorylation.
PLK1 inhibits FBXO43 by phosphorylation.
The complex of RBX1/CUL1/SKP1 + BTRC/FBXW11 inhibits FBXO43.
The complex of ANAPC1 group + CDC20 inhibits CCNB2 by ubiquitination.
The complex of CDK1 + CCNB2 activates SLK and CPEB1/CPEB4/CPEB3 by phosphorylation.
SLK activates PLK1 by phosphorylation.
The complex of ANAPC1 group + CDC20 inhibits CCNB2 and PTTG1 by ubiquitination.
CDK1 inhibits FBXO43 by phosphorylation.

[Genes]
INS (102072773): insulin [K04526]
IGF1 (102063644): insulin-like growth factor I [K05459]
IGF1R (102066292): insulin-like growth factor 1 receptor [K05087; EC 2.7.10.1]
ADCY1 (102073009): adenylate cyclase type 1 isoform X1 [K08041; EC 4.6.1.1]
ADCY2 (102072826): adenylate cyclase type 2 [K08042; EC 4.6.1.1]
ADCY5 (102071169): adenylate cyclase type 5 [K08045; EC 4.6.1.1]
ADCY6 (102068664): adenylate cyclase type 6 [K08046; EC 4.6.1.1]
ADCY7 (102073757): adenylate cyclase type 7 [K08047; EC 4.6.1.1]
ADCY8 (102061077): adenylate cyclase type 8 isoform X2 [K08048; EC 4.6.1.1]
ADCY9 (102065721): adenylate cyclase type 9 isoform X1 [K08049; EC 4.6.1.1]
PRKACB (102068791): cAMP-dependent protein kinase catalytic subunit beta isoform X1 [K04345; EC 2.7.11.11]
AURKA (102062597): aurora kinase A [K11481; EC 2.7.11.1]
CPEB1 (102069001): cytoplasmic polyadenylation element-binding protein 1 isoform X1 [K02602]
CPEB4 (102065908): cytoplasmic polyadenylation element-binding protein 4 isoform X1 [K02602]
CPEB3 (102067059): cytoplasmic polyadenylation element-binding protein 3 isoform X2 [K02602]
MOS (102071570): proto-oncogene serine/threonine-protein kinase mos [K04367; EC 2.7.11.1]
MAP2K1 (102061434): dual specificity mitogen-activated protein kinase kinase 1 [K04368; EC 2.7.12.2]
MAPK1 (102066965): mitogen-activated protein kinase 1 [K04371; EC 2.7.11.24]
RPS6KA2 (102071765): ribosomal protein S6 kinase alpha-2 isoform X2 [K04373; EC 2.7.11.1]
RPS6KA6 (102062175): ribosomal protein S6 kinase alpha-6 [K04373; EC 2.7.11.1]
RPS6KA1 (102067821): ribosomal protein S6 kinase alpha-1 [K04373; EC 2.7.11.1]
RPS6KA3 (102070414): ribosomal protein S6 kinase alpha-3 isoform X1 [K04373; EC 2.7.11.1]
YWHAQ (102062479): 14-3-3 protein theta [K16197]
YWHAB (102061159): 14-3-3 protein beta/alpha [K16197]
YWHAZ (102067826): 14-3-3 protein zeta/delta [K16197]
YWHAE (102075377): 14-3-3 protein epsilon [K06630]
YWHAG (102063337): 14-3-3 protein gamma [K16198]
YWHAH (102071364): 14-3-3 protein eta [K16198]
SPDYA (102060458): speedy protein A [K08694]
CDK1 (102071354): cyclin-dependent kinase 1 [K02087; EC 2.7.11.22, 2.7.11.23]
CDK2 (106630693): cyclin-dependent kinase 2 [K02206; EC 2.7.11.22]
MAPK14 (102067210): mitogen-activated protein kinase 14 isoform X1 [K04441; EC 2.7.11.24]
MAPK12 (102063173): mitogen-activated protein kinase 12 isoform X1 [K04441; EC 2.7.11.24]
MAPK11 (102063357): mitogen-activated protein kinase 11 isoform X1 [K04441; EC 2.7.11.24]
MAPK13 (102067622): mitogen-activated protein kinase 13 [K04441; EC 2.7.11.24]
PPP1CC (102072312): serine/threonine-protein phosphatase PP1-gamma catalytic subunit [K06269; EC 3.1.3.16]
PPP1CA (102073093): serine/threonine-protein phosphatase PP1-alpha catalytic subunit [K06269; EC 3.1.3.16]
PPP1CB (102067002): serine/threonine-protein phosphatase PP1-beta catalytic subunit [K06269; EC 3.1.3.16]
SLK (102068070): STE20-like serine/threonine-protein kinase isoform X3 [K08836; EC 2.7.11.1]
PLK1 (102062139): serine/threonine-protein kinase PLK1 [K06631; EC 2.7.11.21]
CCNB2 (102072889): G2/mitotic-specific cyclin-B2 [K21770]
RBX1 (102069638): E3 ubiquitin-protein ligase RBX1 [K03868; EC 2.3.2.32]
CUL1 (102065044): cullin-1 isoform X2 [K03347]
SKP1 (102062694): S-phase kinase-associated protein 1 [K03094]
BTRC (102073627): F-box/WD repeat-containing protein 1A isoform X1 [K03362]
FBXW11 (102074366): F-box/WD repeat-containing protein 11 isoform X1 [K03362]
FBXO5 (102066666): F-box only protein 5 [K10292]
ANAPC1 (102062521): anaphase-promoting complex subunit 1 [K03348]
ANAPC2 (102069292): anaphase-promoting complex subunit 2 [K03349]
CDC27 (102062037): cell division cycle protein 27 homolog isoform X1 [K03350]
ANAPC4 (102069695): anaphase-promoting complex subunit 4 isoform X1 [K03351]
ANAPC5 (102070075): anaphase-promoting complex subunit 5 [K03352]
CDC16 (102074657): cell division cycle protein 16 homolog isoform X1 [K03353]
ANAPC7 (102061794): anaphase-promoting complex subunit 7 [K03354]
CDC23 (102073137): cell division cycle protein 23 homolog [K03355]
ANAPC10 (102070115): anaphase-promoting complex subunit 10 isoform X1 [K03357]
ANAPC13 (102074839): anaphase-promoting complex subunit 13 [K12456]
ANAPC15 (102071768): anaphase-promoting complex subunit 15 [K25228]
ANAPC16 (102072214): anaphase-promoting complex subunit 16 [K25229]
CDC20 (102074820): cell division cycle protein 20 homolog [K03363]
FBXO43 (102068851): F-box only protein 43 [K10318]
PTTG1 (102073571): securin [K06635]
SMC1B (102075227): structural maintenance of chromosomes protein 1B [K06636]
SMC3 (102064974): structural maintenance of chromosomes protein 3 [K06669]
BUB1 (102075351): mitotic checkpoint serine/threonine-protein kinase BUB1 [K02178; EC 2.7.11.1]
MAD2L1 (102060837): mitotic spindle assembly checkpoint protein MAD2A [K02537]
MAD2L2 (102070482): mitotic spindle assembly checkpoint protein MAD2B [K13728]
MAD1L1 (102063946): mitotic spindle assembly checkpoint protein MAD1 [K06679]
CCNE1 (102074842): G1/S-specific cyclin-E1 isoform X1 [K06626]
CCNE2 (102073562): G1/S-specific cyclin-E2 isoform X2 [K06626]
SGO1 (102063528): shugoshin 1 [K11580]
PPP2R5D (102073299): serine/threonine-protein phosphatase 2A 56 kDa regulatory subunit delta isoform isoform X1 [K11584]
PPP2R5E (102075311): serine/threonine-protein phosphatase 2A 56 kDa regulatory subunit epsilon isoform [K11584]
PPP2R5A (102071697): serine/threonine-protein phosphatase 2A 56 kDa regulatory subunit alpha isoform [K11584]
PPP2R5C (102075169): serine/threonine-protein phosphatase 2A 56 kDa regulatory subunit gamma isoform isoform X2 [K11584]
PPP2CB (102069608): serine/threonine-protein phosphatase 2A catalytic subunit beta isoform [K04382; EC 3.1.3.16]
PPP2CA (102062881): serine/threonine-protein phosphatase 2A catalytic subunit alpha isoform [K04382; EC 3.1.3.16]
PLCZ1 (102065880): 1-phosphatidylinositol 4,5-bisphosphate phosphodiesterase zeta-1 [K05861; EC 3.1.4.11]
ITPR1 (102074964): inositol 1,4,5-trisphosphate receptor type 1 [K04958]
ITPR2 (102062691): inositol 1,4,5-trisphosphate receptor type 2 isoform X3 [K04959]
ITPR3 (102072204): inositol 1,4,5-trisphosphate receptor type 3 [K04960]
CALM1 (102062829): calmodulin-1 [K02183]
CALML3 (102064894): calmodulin, striated muscle [K02183]
CALML4 (102061694): calmodulin-like protein 4 [K02183]
CALM2 (102074587): calmodulin-2 [K02183]
PPP3CC (102061243): serine/threonine-protein phosphatase 2B catalytic subunit gamma isoform [K04348; EC 3.1.3.16]
PPP3CB (102071691): serine/threonine-protein phosphatase 2B catalytic subunit beta isoform isoform X3 [K04348; EC 3.1.3.16]
PPP3CA (102071397): serine/threonine-protein phosphatase 2B catalytic subunit alpha isoform isoform X1 [K04348; EC 3.1.3.16]
PPP3R1 (102063428): calcineurin subunit B type 1 [K06268]
CAMK2A (102074208): calcium/calmodulin-dependent protein kinase type II subunit alpha [K04515; EC 2.7.11.17]
CAMK2B (102075434): calcium/calmodulin-dependent protein kinase type II subunit beta [K04515; EC 2.7.11.17]
CAMK2G (102071389): calcium/calmodulin-dependent protein kinase type II subunit gamma isoform X2 [K04515; EC 2.7.11.17]
CAMK2D (102063093): calcium/calmodulin-dependent protein kinase type II subunit delta isoform X1 [K04515; EC 2.7.11.17]
